Protoheme biosynthesis in Flavobacterium terrae

Class: Porphyrin-containing compound metabolism. Proteins placed by automatic annotation (unreviewed entries).

Sub-pathway: protoheme from protoporphyrin-IX
Step 1 of 1: protoporphyrin ferrochelatase (EC 4.98.1.1); coproporphyrin ferrochelatase (EC 4.99.1.9). Genes: hemH (SAMN05444363_0314, A0A1M6AND1)
  heme b + 2 H(+) = protoporphyrin IX + Fe(2+) [RHEA:22584]
  Fe-coproporphyrin III + 2 H(+) = coproporphyrin III + Fe(2+) [RHEA:49572]
